# Monobactam biosynthesis - Nocardioides piscis
KEGG pathway npi00261
Organism: Nocardioides piscis (Prokaryotes > Bacteria > Actinomycetota > Nocardioides)
Projected from a reference pathway through KEGG orthologs, so not all of it need apply to this organism.
Class: Metabolism > Biosynthesis of other secondary metabolites

Reactions:
L-Aspartate => 4-Phospho-L-aspartate. ATP + L-Aspartate <=> ADP + 4-Phospho-L-aspartate (R00480, EC 2.7.2.4). Catalysed by aspartate kinase: G7071_03730.
Sulfate => Adenylyl sulfate. ATP + Sulfate <=> Diphosphate + Adenylyl sulfate (R00529, EC 2.7.7.4). Catalysed by sulfate adenylyltransferase subunit 1: G7071_07220; sulfate adenylyltransferase subunit 2: cysD (G7071_07225); sulfate adenylyltransferase: cysC (G7071_07265).
Pyruvate + L-Aspartate 4-semialdehyde => (2S,4S)-4-Hydroxy-2,3,4,5-tetrahydrodipicolinate. L-Aspartate 4-semialdehyde + Pyruvate <=> (2S,4S)-4-Hydroxy-2,3,4,5-tetrahydrodipicolinate + H2O (R10147, EC 4.3.3.7). Catalysed by 4-hydroxy-tetrahydrodipicolinate synthase: dapA (G7071_13150).
